Organism: Musa acuminata
Source: MapMan bin assignment (PLAZA 5.0)

Genes assigned to this bin (16):
Ma11_g16110, Ma04_g24010, Ma07_g06740, Ma07_g07110, Ma11_g21370, Ma11_g04110, Ma01_g13560, Ma04_g25660, Ma05_g23290, Ma08_g10920, Ma03_g08730, Ma01_g13510, Ma06_g38770, Ma10_g01110, Ma08_g22730, Ma05_g20650

MapMan bin: Cytoskeleton organisation > endoplasmic reticulum-cytoskeleton-plasma membrane interface > contact site protein (VAP27)
Identifier: 20.7.1
Parent bin: Cytoskeleton organisation > endoplasmic reticulum-cytoskeleton-plasma membrane interface
